Pathway: Aminoacyl-tRNA biosynthesis - Oryzomicrobium terrae
KEGG pathway otr00970
Organism: Oryzomicrobium terrae (Prokaryotes > Bacteria > Betaproteobacteria > Oryzomicrobium)
The steps and any description are KEGG's general ones. This genome's genes are matched to them by orthology.
Only part of this genome's gene assignments is listed here.
Class: Genetic Information Processing > Translation

[Reactions]
L-Tyrosine => L-Tyrosyl-tRNA(Tyr). ATP + L-Tyrosine + tRNA(Tyr) <=> AMP + Diphosphate + L-Tyrosyl-tRNA(Tyr) (R02918, EC 6.1.1.1). Catalysed by tyrosyl-tRNA synthetase: tyrS (OTERR_06420).
L-Alanine => L-Alanyl-tRNA. ATP + L-Alanine + tRNA(Ala) <=> AMP + Diphosphate + L-Alanyl-tRNA (R03038, EC 6.1.1.7). Catalysed by alanyl-tRNA synthetase: alaS (OTERR_22710).
L-Arginine => L-Arginyl-tRNA(Arg). ATP + L-Arginine + tRNA(Arg) <=> AMP + Diphosphate + L-Arginyl-tRNA(Arg) (R03646, EC 6.1.1.19). Catalysed by arginyl-tRNA synthetase: argS (OTERR_01650).
L-Asparaginyl-tRNA(Asn) => L-Aspartyl-tRNA(Asn). L-Asparaginyl-tRNA(Asn) + L-Glutamate + Orthophosphate + ADP <=> L-Aspartyl-tRNA(Asn) + L-Glutamine + ATP + H2O (R04212, EC 6.3.5.6). Catalysed by aspartyl-tRNA(Asn)/glutamyl-tRNA(Gln) amidotransferase subunit A: gatA (OTERR_01170); aspartyl-tRNA(Asn)/glutamyl-tRNA(Gln) amidotransferase subunit B: gatB (OTERR_01160); aspartyl-tRNA(Asn)/glutamyl-tRNA(Gln) amidotransferase subunit C: gatC (OTERR_01180).
L-Cysteine => L-Cysteinyl-tRNA(Cys). ATP + L-Cysteine + tRNA(Cys) <=> AMP + Diphosphate + L-Cysteinyl-tRNA(Cys) (R03650, EC 6.1.1.16). Catalysed by cysteinyl-tRNA synthetase: cysS (OTERR_10670).
L-Glutamine => Glutaminyl-tRNA. ATP + L-Glutamine + tRNA(Gln) <=> AMP + Diphosphate + Glutaminyl-tRNA (R03652, EC 6.1.1.18). Catalysed by glutaminyl-tRNA synthetase: glnS (OTERR_25020).
Glutaminyl-tRNA => L-Glutamyl-tRNA(Gln). Glutaminyl-tRNA + L-Glutamate + Orthophosphate + ADP <=> L-Glutamyl-tRNA(Gln) + L-Glutamine + ATP + H2O (R03905, EC 6.3.5.7). Catalysed by aspartyl-tRNA(Asn)/glutamyl-tRNA(Gln) amidotransferase subunit A: gatA; aspartyl-tRNA(Asn)/glutamyl-tRNA(Gln) amidotransferase subunit B: gatB; aspartyl-tRNA(Asn)/glutamyl-tRNA(Gln) amidotransferase subunit C: gatC.
Glycine => Glycyl-tRNA(Gly). ATP + Glycine + tRNA(Gly) <=> AMP + Diphosphate + Glycyl-tRNA(Gly) (R03654, EC 6.1.1.14). Catalysed by glycyl-tRNA synthetase alpha chain: glyQ (OTERR_04260); glycyl-tRNA synthetase beta chain: glyS (OTERR_04250).
L-Histidine => L-Histidyl-tRNA(His). ATP + L-Histidine + tRNA(His) <=> AMP + Diphosphate + L-Histidyl-tRNA(His) (R03655, EC 6.1.1.21). Catalysed by histidyl-tRNA synthetase: hisS (OTERR_18820).
L-Isoleucine => L-Isoleucyl-tRNA(Ile). ATP + L-Isoleucine + tRNA(Ile) <=> AMP + Diphosphate + L-Isoleucyl-tRNA(Ile) (R03656, EC 6.1.1.5). Catalysed by isoleucyl-tRNA synthetase: ileS (OTERR_08050).
L-Leucine => L-Leucyl-tRNA. ATP + L-Leucine + tRNA(Leu) <=> AMP + Diphosphate + L-Leucyl-tRNA (R03657, EC 6.1.1.4). Catalysed by leucyl-tRNA synthetase: lsuS (OTERR_26670).
L-Lysine => L-Lysyl-tRNA. ATP + L-Lysine + tRNA(Lys) <=> AMP + Diphosphate + L-Lysyl-tRNA (R03658, EC 6.1.1.6). Catalysed by lysyl-tRNA synthetase, class II: lysS (OTERR_15040).
L-Methionine => L-Methionyl-tRNA. ATP + L-Methionine + tRNA(Met) <=> AMP + Diphosphate + L-Methionyl-tRNA (R03659, EC 6.1.1.10). Catalysed by methionyl-tRNA synthetase: metG (OTERR_05560).
L-Methionyl-tRNA + 10-Formyltetrahydrofolate <=> Tetrahydrofolate + N-Formylmethionyl-tRNA (R03940, EC 2.1.2.9). Catalysed by methionyl-tRNA formyltransferase: fmt (OTERR_00200), fmt (OTERR_04200), fmt (OTERR_15150).
L-Phenylalanine => L-Phenylalanyl-tRNA(Phe). ATP + L-Phenylalanine + tRNA(Phe) <=> AMP + Diphosphate + L-Phenylalanyl-tRNA(Phe) (R03660, EC 6.1.1.20). Catalysed by phenylalanyl-tRNA synthetase alpha chain: pheS (OTERR_21710); phenylalanyl-tRNA synthetase beta chain: pheT (OTERR_21700).
L-Proline => L-Prolyl-tRNA(Pro). ATP + L-Proline + tRNA(Pro) <=> AMP + Diphosphate + L-Prolyl-tRNA(Pro) (R03661, EC 6.1.1.15). Catalysed by prolyl-tRNA synthetase: proS (OTERR_05480).
L-Serine => L-Seryl-tRNA(Ser). ATP + L-Serine + tRNA(Ser) <=> AMP + Diphosphate + L-Seryl-tRNA(Ser) (R03662, EC 6.1.1.11). Catalysed by seryl-tRNA synthetase: serS (OTERR_08640).
L-Threonine => L-Threonyl-tRNA(Thr). ATP + L-Threonine + tRNA(Thr) <=> AMP + Diphosphate + L-Threonyl-tRNA(Thr) (R03663, EC 6.1.1.3). Catalysed by threonyl-tRNA synthetase: thrS (OTERR_21750).
L-Tryptophan => L-Tryptophanyl-tRNA(Trp). ATP + L-Tryptophan + tRNA(Trp) <=> AMP + Diphosphate + L-Tryptophanyl-tRNA(Trp) (R03664, EC 6.1.1.2). Catalysed by tryptophanyl-tRNA synthetase: trpS (OTERR_12470).
L-Valine => L-Valyl-tRNA(Val). ATP + L-Valine + tRNA(Val) <=> AMP + Diphosphate + L-Valyl-tRNA(Val) (R03665, EC 6.1.1.9). Catalysed by valyl-tRNA synthetase: valS (OTERR_07590).
L-Aspartate => L-Aspartyl-tRNA(Asp). tRNA(Asp) + L-Aspartate + ATP <=> L-Aspartyl-tRNA(Asp) + Diphosphate + AMP (R05577, EC 6.1.1.12). Catalysed by aspartyl-tRNA synthetase: aspS (OTERR_05380).
L-Glutamate => L-Glutamyl-tRNA(Glu). tRNA(Glu) + L-Glutamate + ATP <=> L-Glutamyl-tRNA(Glu) + Diphosphate + AMP (R05578, EC 6.1.1.17). Catalysed by glutamyl-tRNA synthetase: gltX (OTERR_12020).
L-Serine => L-Seryl-tRNA(Sec). ATP + L-Serine + tRNA(Sec) <=> AMP + Diphosphate + L-Seryl-tRNA(Sec) (R08218, EC 6.1.1.11). Catalysed by seryl-tRNA synthetase: serS.
L-Seryl-tRNA(Sec) => L-Selenocysteinyl-tRNA(Sec). L-Seryl-tRNA(Sec) + Selenophosphoric acid <=> L-Selenocysteinyl-tRNA(Sec) + Orthophosphate (R08219, EC 2.9.1.1). Catalysed by L-seryl-tRNA(Ser) seleniumtransferase: selA (OTERR_10070).

[Other genes on the map]
OTERR_t190: tRNA-Asp [K14221]
OTERR_t060: tRNA-Ile [K14227]
OTERR_t480: tRNA-Ile [K14227]
OTERR_t490: tRNA-Thr [K14234]
OTERR_t540: tRNA-Tyr [K14236]
